Tricarboxylic acid cycle in Verticillium nonalfalfae

Class: Carbohydrate metabolism. Proteins placed by automatic annotation (unreviewed entries).

Sub-pathway: succinate from succinyl-CoA (ligase route)
Step 1 of 1: succinate--CoA ligase (ADP-forming) (EC 6.2.1.5). Genes: TCA8 (D7B24_006548, A0A3M9Y9H7), SUCLA2 (D7B24_005595, A0A3M9YD18)
  succinate + ATP + CoA = succinyl-CoA + ADP + phosphate [RHEA:17661]

Sub-pathway: fumarate from succinate (eukaryal route)
Step 1 of 1: succinate dehydrogenase (EC 1.3.5.1). Genes: SDH1 (D7B24_005956, A0A3M9YKQ8)
  a quinone + succinate = fumarate + a quinol [RHEA:40523]
